Organism: Mus musculus (translated from human by orthology)

Regulation collected from pathway and interaction resources:
1. Capn1 (Calpain-1 catalytic subunit) activates [this gene product] [HPRD, KEGG; PMID 7499244]
2. Casp1 (Caspase-1) activates [this gene product] [HPRD, SPIKE; PMID 18329368]
3. Signalling regulators without a cited paper, each activates [this gene product]: Cd4, Enpep, Il6, Pdgfa, Sele, Tp63 [Wang]; Fas, Il1b, Tnf [Cui2007, Wang]
4. Signalling regulators without a cited paper, each activates (majority of sources) or inhibits [this gene product]: Ifna1, Ifna11, Ifna12, Ifna13, Ifna14, Ifna15, Ifna16, Ifna2, Ifna4, Ifna5, Ifna6, Ifna7, Ifna9, Ifnab [Wang]
5. Signalling regulators without a cited paper, each inhibits [this gene product]: Ifng, Il10 [Wang]; Il1rn [CellChatDB-cofactors, Wang]
6. Rela (Transcription factor p65) activates (majority of sources) or inhibits [this gene product] [CytReg, KEGG, TRRUST, DoRothEA confidence A; PMID 17612514, 21106671, 21131967, 23195252, 27076634, 27371733]
7. Sp1 induces transcription of [this gene product] [CytReg, DoRothEA-A, ExTRI, HTRI, HTRIdb, RegNetwork, TRED, DoRothEA confidence A; PMID 11051106, 15863387, 17312152, 17906119, 21139583]
8. Nr3c1 (Glucocorticoid receptor) induces transcription of [this gene product] [CytReg, GEREDB; PMID 10465310, 27076634, 27371733]
9. Jun (Transcription factor Jun) induces transcription of [this gene product] [CytReg, DoRothEA-A, HTRI, HTRIdb, KEGG, NTNU.Curated, TRRUST, DoRothEA confidence A; PMID 19299558, 8688489]
10. Nfkb1 (Nuclear factor NF-kappa-B p105 subunit) represses transcription of [this gene product] [ExTRI, KEGG, RegNetwork, TRED, TRRUST, DoRothEA confidence A; PMID 17513725, 17612514]
11. Rel induces transcription of [this gene product] [CytReg, ExTRI; PMID 17513725, 23195252]
12. Bcl6 (B-cell lymphoma 6 protein homolog) induces transcription of [this gene product] [CytReg; PMID 21106671]
13. Etv6 (Transcription factor ETV6) induces transcription of [this gene product] [CytReg; PMID 19299558]
14. Fos (Protein c-Fos) induces transcription of [this gene product] [CytReg, DoRothEA-A, HTRI, HTRIdb, KEGG, TRRUST, DoRothEA confidence A; PMID 8688489]
15. Gata1 (Erythroid transcription factor) induces transcription of [this gene product] [CytReg; PMID 22110660]
16. Nfe2l2 (Nuclear factor erythroid 2-related factor 2) induces transcription of [this gene product] [CytReg; PMID 27211851]
17. Sp7 (Transcription factor Sp7) induces transcription of [this gene product] [CytReg, ExTRI, GEREDB; PMID 18234967]
18. Transcription factors without a cited paper, each regulates transcription of [this gene product]: Cebpa [PAZAR, RegNetwork, TRED, DoRothEA confidence A]
19. Binding partners, no direction known: Camk2b [Cui2007, Wang]; Gata4 [KEGG]; Hax1 [HINT, HPRD, InnateDB, IntAct, Lit-BM-17, SPIKE; PMID 11554782, 16971486, 25416956, 16189514]; Il12a [Cui2007, Wang]; [this gene product] [HINT, HPRD, NetPath; PMID 11554782, 2946959, 17507369, 7775431, 7878046, 9862719]; Myd88 [NetPath, Wang; PMID 17507369]; Ndn [HPRD, InnateDB, Lit-BM-17; PMID 12913118]; Nfkbie [HPRD, SPIKE; PMID 10998424, 16189514]; S100a13 [HINT, HPRD, InnateDB, SPIKE; PMID 12746488, 21270123, 16189514]

Target: Il1a
Identifier: P01582
Protein name: Interleukin-1 alpha